MapMan bin: Phytohormone action > ethylene > perception and signal transduction
Species: Actinidia chinensis
Database: MapMan bin assignment (PLAZA 5.0)
Identifier: 11.5.2
Parent bin: Phytohormone action > ethylene
Child terms with annotated genes: Phytohormone action > ethylene > perception and signal transduction > receptor protein (ETR/ERS) (5); Phytohormone action > ethylene > perception and signal transduction > receptor regulatory factor (RTE/RTH) (2); Phytohormone action > ethylene > perception and signal transduction > receptor regulatory factor (TRP1) (2); Phytohormone action > ethylene > perception and signal transduction > signal modulator (ARGOS) (1); Phytohormone action > ethylene > perception and signal transduction > signal transducer EIN2 kinase (CTR1) (3); Phytohormone action > ethylene > perception and signal transduction > signal transducer (EIN2) (2); Phytohormone action > ethylene > perception and signal transduction > EIN2-stabilizing factor (MHZ3) (1); Phytohormone action > ethylene > perception and signal transduction > signal transducer (EIN3/EIL) (5); Phytohormone action > ethylene > perception and signal transduction > EIN3-substrate-adaptor of SCF ubiquitin protein ligase complex (EBF) (6)

Phytohormone action > ethylene > perception and signal transduction > receptor protein (ETR/ERS) (5):
Actinidia30366, Actinidia21432, Actinidia40067, Actinidia14035, Actinidia06780

Phytohormone action > ethylene > perception and signal transduction > receptor regulatory factor (RTE/RTH) (2):
- Actinidia30310
- Actinidia01189

Phytohormone action > ethylene > perception and signal transduction > receptor regulatory factor (TRP1) (2):
Actinidia18308, Actinidia38658

Phytohormone action > ethylene > perception and signal transduction > signal modulator (ARGOS) (1):
- Actinidia26807

Phytohormone action > ethylene > perception and signal transduction > signal transducer EIN2 kinase (CTR1) (3):
Actinidia10403, Actinidia11333, Actinidia39883

Phytohormone action > ethylene > perception and signal transduction > signal transducer (EIN2) (2):
- Actinidia19664
- Actinidia31342

Phytohormone action > ethylene > perception and signal transduction > EIN2-stabilizing factor (MHZ3) (1):
Actinidia38015

Phytohormone action > ethylene > perception and signal transduction > signal transducer (EIN3/EIL) (5):
- Actinidia32970
- Actinidia25388
- Actinidia22476
- Actinidia22477
- Actinidia06324

Phytohormone action > ethylene > perception and signal transduction > EIN3-substrate-adaptor of SCF ubiquitin protein ligase complex (EBF) (6):
Actinidia07423, Actinidia21979, Actinidia22346, Actinidia25098, Actinidia26390, Actinidia40478
